Organism: Paraburkholderia rhizosphaerae. Proteins placed by automatic annotation (unreviewed entries).

Sub-pathway: UDP-N-acetyl-alpha-D-glucosamine from N-acetyl-alpha-D-glucosamine 1-phosphate
Step 1 of 1: UDP-N-acetylglucosamine diphosphorylase (EC 2.7.7.23); glucosamine-1-phosphate N-acetyltransferase (EC 2.3.1.157). Genes: glmU (BX592_106249, A0A4R8LXP1)
  N-acetyl-alpha-D-glucosamine 1-phosphate + UTP + H(+) = UDP-N-acetyl-alpha-D-glucosamine + diphosphate [RHEA:13509]
  alpha-D-glucosamine 1-phosphate + acetyl-CoA = N-acetyl-alpha-D-glucosamine 1-phosphate + CoA + H(+) [RHEA:13725]

Pathway: UDP-N-acetyl-alpha-D-glucosamine biosynthesis (nucleotide-sugar biosynthesis) in Paraburkholderia rhizosphaerae.
